Glutathione metabolism in Drosophila melanogaster
Subsystem of BMID000000141998_fly (Mouse-GEM), a genome-scale metabolic model of Drosophila melanogaster. It holds 21 reactions and 133 genes.
The model file names no subsystems; reactions are grouped by the subsystem or pathway that their identifiers have in BiGG, VMH, KEGG or MetaCyc, so a group may be only a fragment of its pathway.

reaction | equation | compartment | EC | gene rule | PMID
1 H2O + 1 R-S-Glutathione = 1 H(+) + 1 R-S-Cysteinylglycine + 1 L-glutamate | H2O + R-S-Glutathione → H(+) + L-glutamate + R-S-Cysteinylglycine | intracellular | 2.3.2.2 | Dmel_CG1492_i or Dmel_CG6461_i | -
1 H2O + 1 R-S-Cysteinylglycine = 1 S-alkyl-L-cysteine + 1 glycine | H2O + R-S-Cysteinylglycine → glycine + S-alkyl-L-cysteine | intracellular | 3.4.11.1, 3.4.11.2, 3.4.11.23, 3.4.13.- | Dmel_CG11951_i or Dmel_CG11951_2_i or Dmel_CG11956_i or Dmel_CG14516_i or Dmel_CG14516_2_i or Dmel_CG31233_i or Dmel_CG32064_i or Dmel_CG4439_i or Dmel_CG4750_i or Dmel_CG6372_i or Dmel_CG9285_i or Dmel_CG32351_i | -
1 CO(2) + 1 2-oxoglutarate + 1 NADPH = 1 NADP(+) + 1 isocitrate(3-) | NADPH + CO(2) + 2-oxoglutarate → NADP(+) + isocitrate(3-) | intracellular | 1.1.1.42 | Dmel_CG7176_i or Dmel_CG7176_2_i or Dmel_CG7176_3_i or Dmel_CG7176_4_i or Dmel_CG7176_5_i or Dmel_CG12233_i or Dmel_CG12233_2_i or Dmel_CG32026_i or Dmel_CG3483_i or Dmel_CG5028_i or Dmel_CG5028_2_i or Dmel_CG5028_3_i or Dmel_CG5028_4_i or Dmel_CG6439_i | -
1 H(+) + 1 trypanothione disulfide(1+) + 1 NADPH = 1 trypanothione(1+) + 1 NADP(+) | H(+) + NADPH + trypanothione disulfide(1+) ⇌ NADP(+) + trypanothione(1+) | intracellular | 1.8.1.12 | Dmel_CG5371_i or Dmel_CG8975_i | -
1 H2O + 1 trypanothione disulfide(1+) + 1 a primary alcohol = 1 trypanothione(1+) + 1 alkyl hydroperoxide | H2O + a primary alcohol + trypanothione disulfide(1+) ⇌ trypanothione(1+) + alkyl hydroperoxide | intracellular | 1.11.1.15 | Dmel_CG5371_i or Dmel_CG8975_i | -
2 H2O + 1 ATP + 1 5-oxo-L-prolinate = 1 H(+) + 1 ADP + 1 L-glutamate + 1 phosphate | 2 H2O + ATP + 5-oxo-L-prolinate → H(+) + ADP + phosphate + L-glutamate | intracellular | 3.5.2.9 | Dmel_CG4752_i or MetaCyc_FBGN0034733_MONOMER_i | -
1 hexyl group + 1 R-S-Glutathione = 1 glutathione + 1 RX | R-S-Glutathione + hexyl group → glutathione + RX | intracellular | 2.5.1.18 | Dmel_CG10045_i or Dmel_CG10091_i or Dmel_CG11512_i or Dmel_CG11784_i or Dmel_CG12242_i or Dmel_CG1681_i or Dmel_CG16936_i or Dmel_CG1702_i or Dmel_CG1702_2_i or Dmel_CG1742_i or Dmel_CG1742_2_i or Dmel_CG17522_i or Dmel_CG17523_i or Dmel_CG17524_i or Dmel_CG17525_i or Dmel_CG17527_i or Dmel_CG17530_i or Dmel_CG17531_i or Dmel_CG17533_i or Dmel_CG17534_i or Dmel_CG17639_i or Dmel_CG17639_2_i or Dmel_CG18548_i or Dmel_CG30000_i or Dmel_CG33546_i or Dmel_CG33546_2_i or Dmel_CG4181_i or Dmel_CG4371_i or Dmel_CG4381_i or Dmel_CG4421_i or Dmel_CG4423_i or Dmel_CG4688_i or Dmel_CG5164_i or Dmel_CG5224_i or Dmel_CG6781_i or Dmel_CG8938_i or Dmel_CG8938_2_i | -
1 hydrogen peroxide + 2 glutathione = 1 glutathione disulfide(2-) + 2 H2O | hydrogen peroxide + 2 glutathione → 2 H2O + glutathione disulfide(2-) | intracellular | 1.11.1.9 | Dmel_CG12013_i or Dmel_CG12013_2_i or Dmel_CG12013_3_i or Dmel_CG15116_i or MetaCyc_FBGN0040309_MONOMER_i or MetaCyc_FBGN0010038_MONOMER_i or MetaCyc_FBGN0010044_MONOMER_i or MetaCyc_FBGN0035438_MONOMER_i or MetaCyc_FBGN0010226_MONOMER_i or MetaCyc_FBGN0033518_MONOMER_i or MetaCyc_FBGN0033520_MONOMER_i or MetaCyc_FBGN0034415_MONOMER_i or MetaCyc_FBGN0031479_MONOMER_i | -
1 lipid + 1 glutathione disulfide(2-) + 2 H2O = 1 alkyl hydroperoxide + 2 glutathione | 2 H2O + glutathione disulfide(2-) + lipid → 2 glutathione + alkyl hydroperoxide | intracellular | 1.11.1.12 | MetaCyc_FBGN0035438_MONOMER_i | -
1 H(+) + 1 glutathione + 1 ADP + 1 phosphate = 1 glycine + 1 ATP + 1 L-gamma-glutamyl-L-cysteinate(1-) | H(+) + ADP + phosphate + glutathione → ATP + glycine + L-gamma-glutamyl-L-cysteinate(1-) | intracellular | 6.3.2.3 | Dmel_CG32495_i or Dmel_CG32495_2_i or Dmel_CG32495_3_i or Dmel_CG32495_4_i or Dmel_CG6835_i or Dmel_CG6835_2_i or Dmel_CG6835_3_i or Dmel_CG6835_4_i or MetaCyc_FBGN0030882_MONOMER_i or MetaCyc_FBGN0052495_MONOMER_i | -
1 H(+) + 1 L-gamma-glutamyl-L-cysteinate(1-) + 1 ADP + 1 phosphate = 1 ATP + 1 L-cysteine zwitterion + 1 L-glutamate | H(+) + ADP + phosphate + L-gamma-glutamyl-L-cysteinate(1-) → ATP + L-glutamate + L-cysteine zwitterion | intracellular | 6.3.2.2 | Dmel_CG2259_i or Dmel_CG2259_2_i or Dmel_CG4919_i or MetaCyc_FBGN0040319_MONOMER_i or MetaCyc_FBGN0039003_MONOMER_i or MetaCyc_FBGN0046114_MONOMER_i | -
1 H2O + 1 glutathione = 1 L-cysteinylglycine + 1 L-glutamate | H2O + glutathione → L-glutamate + L-cysteinylglycine | intracellular | 2.3.2.2, 3.4.11.4, 3.4.19.13 | Dmel_CG1492_i or Dmel_CG6461_i | -
1 H2O + 1 L-cysteinylglycine = 1 glycine + 1 L-cysteine zwitterion | H2O + L-cysteinylglycine → glycine + L-cysteine zwitterion | intracellular | 3.4.11.1, 3.4.11.2, 3.4.11.23, 3.4.13.-, 3.4.13.18, 3.4.13.3 | Dmel_CG11951_i or Dmel_CG11951_2_i or Dmel_CG11956_i or Dmel_CG14516_i or Dmel_CG14516_2_i or Dmel_CG31233_i or Dmel_CG32064_i or Dmel_CG4439_i or Dmel_CG4750_i or Dmel_CG6372_i or Dmel_CG9285_i or Dmel_CG32351_i or MetaCyc_FBGN0015715_MONOMER_i or MetaCyc_FBGN0030222_MONOMER_i or MetaCyc_FBGN0030223_MONOMER_i or MetaCyc_FBGN0015541_MONOMER_i or MetaCyc_FBGN0038135_MONOMER_i or MetaCyc_FBGN0038136_MONOMER_i or MetaCyc_FBGN0038897_MONOMER_i or MetaCyc_FBGN0039064_MONOMER_i or MetaCyc_FBGN0039640_MONOMER_i or MetaCyc_FBGN0039656_MONOMER_i or MetaCyc_FBGN0040282_MONOMER_i or MetaCyc_FBGN0051198_MONOMER_i or MetaCyc_FBGN0051233_MONOMER_i or MetaCyc_FBGN0051343_MONOMER_i or MetaCyc_FBGN0051427_MONOMER_i or MetaCyc_FBGN0051445_MONOMER_i or MetaCyc_FBGN0052473_MONOMER_i or MetaCyc_FBGN0259237_MONOMER_i or MetaCyc_FBGN0035226_MONOMER_i or MetaCyc_FBGN0036186_MONOMER_i or MetaCyc_FBGN0058470_MONOMER_i or MetaCyc_FBGN0046253_MONOMER_i or MetaCyc_FBGN0028935_MONOMER_i or MetaCyc_FBGN0032721_MONOMER_i | -
1 H(+) + 1 an L-amino acid + 1 glutathione = 1 5-L-glutamyl amino acid + 1 L-cysteinylglycine | H(+) + glutathione + an L-amino acid → L-cysteinylglycine + 5-L-glutamyl amino acid | intracellular | 2.3.2.2 | Dmel_CG1492_i or Dmel_CG6461_i or MetaCyc_FBGN0025837_MONOMER_i or MetaCyc_FBGN0030361_MONOMER_i or MetaCyc_FBGN0030796_MONOMER_i or MetaCyc_FBGN0030932_MONOMER_i | -
1 6-pyruvoyl-5,6,7,8-tetrahydropterin + 2 glutathione = 1 glutathione disulfide(2-) + 1 H2O + 1 a pyrimidodiazepine | 2 glutathione + 6-pyruvoyl-5,6,7,8-tetrahydropterin ⇌ H2O + glutathione disulfide(2-) + a pyrimidodiazepine | intracellular | 1.5.4.1 | MetaCyc_FBGN0035904_MONOMER_i or MetaCyc_FBGN0035906_MONOMER_i or MetaCyc_FBGN0035907_MONOMER_i or MetaCyc_FBGN0086348_MONOMER_i | -
1 H(+) + 1 glutathione disulfide(2-) + 1 NADPH = 1 NADP(+) + 2 glutathione | H(+) + NADPH + glutathione disulfide(2-) → NADP(+) + 2 glutathione | intracellular | 1.6.4.2, 1.8.1.7 | MetaCyc_FBGN0020653_MONOMER_i | -
1 H(+) + 1 5'-S-methyl-5'-thioadenosine + 1 aminopropylcadaverine = 1 S-adenosylmethioninaminium + 1 cadaverine | H(+) + 5'-S-methyl-5'-thioadenosine + aminopropylcadaverine ⇌ S-adenosylmethioninaminium + cadaverine | intracellular | 2.5.1.16 | Dmel_CG8327_i or Dmel_CG8327_2_i | -
1 H2O + 1 2'-deoxyribonucleoside diphosphate + 1 Tryparedoxin disulfide = 1 ribonucleoside diphosphate + 1 Tryparedoxin | H2O + 2'-deoxyribonucleoside diphosphate + Tryparedoxin disulfide → ribonucleoside diphosphate + Tryparedoxin | intracellular | 1.17.4.1 | Dmel_CG5371_i or Dmel_CG8975_i | -
1 H2O + 1 2'-deoxyribonucleoside diphosphate + 1 trypanothione disulfide(1+) = 1 trypanothione(1+) + 1 ribonucleoside diphosphate | H2O + 2'-deoxyribonucleoside diphosphate + trypanothione disulfide(1+) → ribonucleoside diphosphate + trypanothione(1+) | intracellular | 1.17.4.1 | Dmel_CG5371_i or Dmel_CG8975_i | -
1 H(+) + 1 CoA + 1 an S-substituted N-acetyl-L-cysteine = 1 S-alkyl-L-cysteine + 1 acetyl-CoA(4-) | H(+) + CoA + an S-substituted N-acetyl-L-cysteine → acetyl-CoA(4-) + S-alkyl-L-cysteine | intracellular | 2.3.1.80 | - | -
1 H(+) + 1 an L-amino acid + 1 5-oxo-L-prolinate = 1 5-L-glutamyl amino acid | H(+) + 5-oxo-L-prolinate + an L-amino acid → 5-L-glutamyl amino acid | intracellular | 2.3.2.4 | - | -

Genes: Dmel_CG11951_i, Dmel_CG11951_2_i, Dmel_CG11956_i, Dmel_CG14516_i, Dmel_CG14516_2_i, Dmel_CG31233_i, Dmel_CG32064_i, Dmel_CG4439_i, Dmel_CG4750_i, Dmel_CG6372_i, Dmel_CG9285_i, Dmel_CG32351_i, Dmel_CG1492_i, Dmel_CG6461_i, Dmel_CG12013_i, Dmel_CG12013_2_i, Dmel_CG12013_3_i, Dmel_CG15116_i, MetaCyc_FBGN0040309_MONOMER_i, MetaCyc_FBGN0010038_MONOMER_i, MetaCyc_FBGN0010044_MONOMER_i, MetaCyc_FBGN0035438_MONOMER_i, MetaCyc_FBGN0010226_MONOMER_i, MetaCyc_FBGN0033518_MONOMER_i, MetaCyc_FBGN0033520_MONOMER_i, MetaCyc_FBGN0034415_MONOMER_i, MetaCyc_FBGN0031479_MONOMER_i, Dmel_CG7176_i, Dmel_CG7176_2_i, Dmel_CG7176_3_i, Dmel_CG7176_4_i, Dmel_CG7176_5_i, Dmel_CG12233_i, Dmel_CG12233_2_i, Dmel_CG32026_i, Dmel_CG3483_i, Dmel_CG5028_i, Dmel_CG5028_2_i, Dmel_CG5028_3_i, Dmel_CG5028_4_i, Dmel_CG6439_i, Dmel_CG32495_i, Dmel_CG32495_2_i, Dmel_CG32495_3_i, Dmel_CG32495_4_i, Dmel_CG6835_i, Dmel_CG6835_2_i, Dmel_CG6835_3_i, Dmel_CG6835_4_i, MetaCyc_FBGN0030882_MONOMER_i, MetaCyc_FBGN0052495_MONOMER_i, Dmel_CG2259_i, Dmel_CG2259_2_i, Dmel_CG4919_i, MetaCyc_FBGN0040319_MONOMER_i, MetaCyc_FBGN0039003_MONOMER_i, MetaCyc_FBGN0046114_MONOMER_i, MetaCyc_FBGN0015715_MONOMER_i, MetaCyc_FBGN0030222_MONOMER_i, MetaCyc_FBGN0030223_MONOMER_i, MetaCyc_FBGN0015541_MONOMER_i, MetaCyc_FBGN0038135_MONOMER_i, MetaCyc_FBGN0038136_MONOMER_i, MetaCyc_FBGN0038897_MONOMER_i, MetaCyc_FBGN0039064_MONOMER_i, MetaCyc_FBGN0039640_MONOMER_i, MetaCyc_FBGN0039656_MONOMER_i, MetaCyc_FBGN0040282_MONOMER_i, MetaCyc_FBGN0051198_MONOMER_i, MetaCyc_FBGN0051233_MONOMER_i, MetaCyc_FBGN0051343_MONOMER_i, MetaCyc_FBGN0051427_MONOMER_i, MetaCyc_FBGN0051445_MONOMER_i, MetaCyc_FBGN0052473_MONOMER_i, MetaCyc_FBGN0259237_MONOMER_i, MetaCyc_FBGN0035226_MONOMER_i, MetaCyc_FBGN0036186_MONOMER_i, MetaCyc_FBGN0058470_MONOMER_i, MetaCyc_FBGN0046253_MONOMER_i, MetaCyc_FBGN0028935_MONOMER_i, MetaCyc_FBGN0032721_MONOMER_i, Dmel_CG4752_i, MetaCyc_FBGN0034733_MONOMER_i, MetaCyc_FBGN0025837_MONOMER_i, MetaCyc_FBGN0030361_MONOMER_i, MetaCyc_FBGN0030796_MONOMER_i, MetaCyc_FBGN0030932_MONOMER_i, Dmel_CG10045_i, Dmel_CG10091_i, Dmel_CG11512_i, Dmel_CG11784_i, Dmel_CG12242_i, Dmel_CG1681_i, Dmel_CG16936_i, Dmel_CG1702_i, Dmel_CG1702_2_i, Dmel_CG1742_i, Dmel_CG1742_2_i, Dmel_CG17522_i, Dmel_CG17523_i, Dmel_CG17524_i, Dmel_CG17525_i, Dmel_CG17527_i, Dmel_CG17530_i, Dmel_CG17531_i, Dmel_CG17533_i, Dmel_CG17534_i, Dmel_CG17639_i, Dmel_CG17639_2_i, Dmel_CG18548_i, Dmel_CG30000_i, Dmel_CG33546_i, Dmel_CG33546_2_i, Dmel_CG4181_i, Dmel_CG4371_i, Dmel_CG4381_i, Dmel_CG4421_i, Dmel_CG4423_i, Dmel_CG4688_i, Dmel_CG5164_i, Dmel_CG5224_i, Dmel_CG6781_i, Dmel_CG8938_i, Dmel_CG8938_2_i, Dmel_CG8327_i, Dmel_CG8327_2_i, Dmel_CG5371_i, Dmel_CG8975_i, MetaCyc_FBGN0020653_MONOMER_i, MetaCyc_FBGN0035904_MONOMER_i, MetaCyc_FBGN0035906_MONOMER_i, MetaCyc_FBGN0035907_MONOMER_i, MetaCyc_FBGN0086348_MONOMER_i